Thiamine diphosphate biosynthesis in Luteimonas viscosa

Class: Cofactor biosynthesis. Proteins placed by automatic annotation (unreviewed entries).

Sub-pathway: thiamine phosphate from 4-amino-2-methyl-5-diphosphomethylpyrimidine and 4-methyl-5-(2-phosphoethyl)-thiazole
Step 1 of 1: thiamine phosphate synthase (EC 2.5.1.3). Genes: thiE (FZO89_06080, A0A5D4XSE5)
  2-[(2R,5Z)-2-carboxy-4-methylthiazol-5(2H)-ylidene]ethyl phosphate + 4-amino-2-methyl-5-(diphosphooxymethyl)pyrimidine + 2 H(+) = thiamine phosphate + CO2 + diphosphate [RHEA:47844]
  2-(2-carboxy-4-methylthiazol-5-yl)ethyl phosphate + 4-amino-2-methyl-5-(diphosphooxymethyl)pyrimidine + 2 H(+) = thiamine phosphate + CO2 + diphosphate [RHEA:47848]
  4-methyl-5-(2-phosphooxyethyl)-thiazole + 4-amino-2-methyl-5-(diphosphooxymethyl)pyrimidine + H(+) = thiamine phosphate + diphosphate [RHEA:22328]

Sub-pathway: thiamine diphosphate from thiamine phosphate
Step 1 of 1: thiamine-phosphate kinase (EC 2.7.4.16). Genes: thiL (FZO89_17235, A0A5D4XFJ5)
  thiamine phosphate + ATP = thiamine diphosphate + ADP [RHEA:15913]

Not placed at a step:
Member: phosphomethylpyrimidine synthase (EC 4.1.99.17). Genes: thiC (FZO89_06985, A0A5D4XMW3)
  5-amino-1-(5-phospho-beta-D-ribosyl)imidazole + S-adenosyl-L-methionine = 4-amino-2-methyl-5-(phosphooxymethyl)pyrimidine + CO + 5'-deoxyadenosine + formate + L-methionine + 3 H(+) [RHEA:24840]
Member: thiazole synthase (EC 2.8.1.10). Genes: thiG (FZO89_05525, A0A5D4XNS0)
  [ThiS sulfur-carrier protein]-C-terminal-Gly-aminoethanethioate + 2-iminoacetate + 1-deoxy-D-xylulose 5-phosphate = [ThiS sulfur-carrier protein]-C-terminal Gly-Gly + 2-[(2R,5Z)-2-carboxy-4-methylthiazol-5(2H)-ylidene]ethyl phosphate + 2 H2O + H(+) [RHEA:26297]
Other members. Genes: thiD (FZO89_15355, A0A5D4XG81)
